# Propanoate metabolism - Pseudonocardia dioxanivorans
KEGG pathway pdx00640
Organism: Pseudonocardia dioxanivorans (Prokaryotes > Bacteria > Actinomycetota > Pseudonocardia)
Derived from the reference map by orthology, which does not show that the pathway is active here.
Class: Metabolism > Carbohydrate metabolism

## Propanoyl-CoA metabolism, propanoyl-CoA => succinyl-CoA (module M00741, complete in this genome)
Step 1: Propanoyl-CoA => (S)-Methylmalonyl-CoA. ATP + Propanoyl-CoA + HCO3- <=> ADP + Orthophosphate + (S)-Methylmalonyl-CoA (R01859, EC 6.4.1.3). Catalysed by acetyl-CoA/propionyl-CoA/long-chain acyl-CoA carboxylase, biotin carboxylase, biotin carboxyl carrier protein: Psed_5269, Psed_5275; acetyl-CoA/propionyl-CoA carboxylase carboxyl transferase subunit: Psed_0517; propionyl-CoA/long-chain acyl-CoA carboxylase carboxyl transferase subunit: Psed_5261; acyl-CoA carboxylase epsilon subunit: Psed_5262.
Step 2: (S)-Methylmalonyl-CoA <=> (R)-Methylmalonyl-CoA. (R)-Methylmalonyl-CoA <=> (S)-Methylmalonyl-CoA (R02765, EC 5.1.99.1). Catalysed by methylmalonyl-CoA/ethylmalonyl-CoA epimerase: Psed_1714.
Step 3: (R)-Methylmalonyl-CoA <=> Succinyl-CoA (R00833, EC 5.4.99.2). Catalysed by methylmalonyl-CoA mutase: Psed_3124, Psed_3125.

## Further reactions
Propanoyl-CoA <=> Propenoyl-CoA. Propanoyl-CoA + Oxygen <=> Propenoyl-CoA + Hydrogen peroxide (R12356, EC 1.3.3.6). Catalysed by acyl-CoA oxidase: Psed_6176.
Propenoyl-CoA <=> 3-Hydroxypropionyl-CoA. 3-Hydroxypropionyl-CoA <=> Propenoyl-CoA + H2O (R03045, EC 4.2.1.17). Catalysed by enoyl-CoA hydratase: Psed_5548, Psed_1735; 3-hydroxyacyl-CoA dehydrogenase / enoyl-CoA hydratase / 3-hydroxybutyryl-CoA epimerase: Psed_0649.
3-Oxopropanoate => Acetyl-CoA. 3-Oxopropanoate + CoA + NAD+ <=> Acetyl-CoA + CO2 + NADH + H+ (R00705, EC 1.2.1.18, 1.2.1.27). Catalysed by malonate-semialdehyde dehydrogenase (acetylating) / methylmalonate-semialdehyde dehydrogenase: Psed_3762.
3-Oxopropanoate => Acetyl-CoA. 3-Oxopropanoate + CoA + NADP+ <=> Acetyl-CoA + CO2 + NADPH + H+ (R00706, EC 1.2.1.18). Catalysed by malonate-semialdehyde dehydrogenase (acetylating) / methylmalonate-semialdehyde dehydrogenase: Psed_3762.
Propanoyl-CoA <=> Propionyladenylate. Propionyladenylate + CoA <=> AMP + Propanoyl-CoA (R00926, EC 6.2.1.1, 6.2.1.17). Catalysed by acetyl-CoA synthetase: Psed_2717, Psed_0407, Psed_4795; propionyl-CoA synthetase: Psed_0562.
Propionyladenylate <=> Propanoate. ATP + Propanoate <=> Diphosphate + Propionyladenylate (R01354, EC 6.2.1.1, 6.2.1.17). Catalysed by acetyl-CoA synthetase: Psed_2717, Psed_0407, Psed_4795; propionyl-CoA synthetase: Psed_0562.
Propanoate <=> Propanoyl-CoA. ATP + Propanoate + CoA <=> ADP + Orthophosphate + Propanoyl-CoA (R00920, EC 6.2.1.13). Catalysed by acetate---CoA ligase (ADP-forming): Psed_5065, Psed_2236.
Thiamin diphosphate + 2-Oxobutanoate => 2-(alpha-Hydroxypropyl)thiamine diphosphate. 2-Oxobutanoate + Thiamin diphosphate <=> 2-(alpha-Hydroxypropyl)thiamine diphosphate + CO2 (R10996, EC 1.2.4.4). Catalysed by 2-oxoisovalerate dehydrogenase E1 component subunit alpha: Psed_3075, Psed_6610; 2-oxoisovalerate dehydrogenase E1 component subunit beta: Psed_3076, Psed_6609.
2-(alpha-Hydroxypropyl)thiamine diphosphate + Enzyme N6-(lipoyl)lysine <=> Enzyme N6-(S-propyldihydrolipoyl)lysine + Thiamin diphosphate (R10997, EC 1.2.4.4). Catalysed by 2-oxoisovalerate dehydrogenase E1 component subunit alpha: Psed_3075, Psed_6610; 2-oxoisovalerate dehydrogenase E1 component subunit beta: Psed_3076, Psed_6609.
Enzyme N6-(S-propyldihydrolipoyl)lysine => Enzyme N6-(dihydrolipoyl)lysine + Propanoyl-CoA. Propanoyl-CoA + Enzyme N6-(dihydrolipoyl)lysine <=> CoA + Enzyme N6-(S-propyldihydrolipoyl)lysine (R10998, EC 2.3.1.168). Catalysed by 2-oxoisovalerate dehydrogenase E2 component (dihydrolipoyl transacylase): Psed_6608, Psed_3077.
Enzyme N6-(dihydrolipoyl)lysine => Enzyme N6-(lipoyl)lysine. Enzyme N6-(dihydrolipoyl)lysine + NAD+ <=> Enzyme N6-(lipoyl)lysine + NADH + H+ (R07618, EC 1.8.1.4). Catalysed by dihydrolipoyl dehydrogenase: Psed_3308, Psed_4565.
Propanoate <=> Propanoyl phosphate. ATP + Propanoate <=> ADP + Propanoyl phosphate (R01353, EC 2.7.2.1). Catalysed by acetate kinase: Psed_4838.
Propenoyl-CoA => Propanoyl-CoA. Propanoyl-CoA + NADP+ <=> Propenoyl-CoA + NADPH + H+ (R00919, EC 1.3.1.-). Catalysed by acrylyl-CoA reductase (NADPH): Psed_2151.
beta-Alanine <=> 3-Oxopropanoate. beta-Alanine + 2-Oxoglutarate <=> 3-Oxopropanoate + L-Glutamate (R00908, EC 2.6.1.19). Catalysed by 4-aminobutyrate aminotransferase: Psed_1040.
Acetyl-CoA => Malonyl-CoA. ATP + Acetyl-CoA + HCO3- <=> ADP + Orthophosphate + Malonyl-CoA (R00742, EC 6.4.1.2). Catalysed by acetyl-CoA carboxylase, biotin carboxylase subunit: Psed_1546, Psed_3032; acetyl-CoA carboxylase biotin carboxyl carrier protein: Psed_1545, Psed_3033, Psed_0502; acetyl-CoA/propionyl-CoA/long-chain acyl-CoA carboxylase, biotin carboxylase, biotin carboxyl carrier protein: Psed_5269, Psed_5275; acetyl-CoA/propionyl-CoA carboxylase carboxyl transferase subunit: Psed_0517.
(S)-Methylmalonate semialdehyde => Propanoyl-CoA. (S)-Methylmalonate semialdehyde + CoA + NAD+ <=> Propanoyl-CoA + CO2 + NADH + H+ (R00935, EC 1.2.1.27). Catalysed by malonate-semialdehyde dehydrogenase (acetylating) / methylmalonate-semialdehyde dehydrogenase: Psed_3762.
Succinate <=> Succinyl-CoA. ATP + Succinate + CoA <=> ADP + Orthophosphate + Succinyl-CoA (R00405, EC 6.2.1.5). Catalysed by succinyl-CoA synthetase alpha subunit: Psed_5331; succinyl-CoA synthetase beta subunit: Psed_5332.

## Modules complete in this genome
Propanoyl-CoA metabolism, propanoyl-CoA => succinyl-CoA (M00741)
